Cell cycle organisation > DNA replication > telomere replication > telomerase ribonucleoprotein complex > reverse transcriptase protein component TERT
Trifolium pratense, MapMan bin assignment (PLAZA 5.0)

Identifier: 13.2.5.1.1
Parent bin: Cell cycle organisation > DNA replication > telomere replication > telomerase ribonucleoprotein complex

Genes assigned to this bin (1):
- TPR.G30923
